Multi-process regulation > YDA-MAPK signalling module
Manihot esculenta, MapMan bin assignment (MapMan store resource 540)

Identifier: 27.14
Parent bin: Multi-process regulation
Child terms with annotated genes: Multi-process regulation > YDA-MAPK signalling module > MAP3K kinase (YDA) (2); Multi-process regulation > YDA-MAPK signalling module > MAP2K kinase (MKK4/5) (2); Multi-process regulation > YDA-MAPK signalling module > MAPK kinase (MPK3/6) (3)

Multi-process regulation > YDA-MAPK signalling module > MAP3K kinase (YDA) (2):
- LOC110609084 (mitogen-activated protein kinase kinase kinase YODA)
- LOC110616452 (mitogen-activated protein kinase kinase kinase YODA)

Multi-process regulation > YDA-MAPK signalling module > MAP2K kinase (MKK4/5) (2):
- LOC110612157 (mitogen-activated protein kinase kinase 5)
- LOC110603900 (mitogen-activated protein kinase kinase 5)

Multi-process regulation > YDA-MAPK signalling module > MAPK kinase (MPK3/6) (3):
- LOC110613700 (mitogen-activated protein kinase 3)
- LOC110615881 (mitogen-activated protein kinase homolog NTF4)
- LOC110624595 (mitogen-activated protein kinase homolog MMK1)
